Pathway: N-Glycan biosynthesis - Vanderwaltozyma polyspora
KEGG pathway vpo00510
Organism: Vanderwaltozyma polyspora (Eukaryotes > Fungi > Ascomycetes > Saccharomycetes)
The steps and any description are KEGG's general ones. This genome's genes are matched to them by orthology.
Class: Metabolism > Glycan biosynthesis and metabolism

N-glycans or asparagine-linked glycans are major constituents of glycoproteins in eukaryotes. N-glycans are covalently attached to asparagine with the consensus sequence of Asn-X-Ser/Thr by an N-glycosidic bond, GlcNAc b1- Asn. Biosynthesis of N-glycans begins on the cytoplasmic face of the ER membrane with the transferase reaction of UDP-GlcNAc and the lipid-like precursor P-Dol (dolichol phosphate) to generate GlcNAc a1- PP-Dol. After sequential addition of monosaccharides by ALG glycosyltransferases, the N-glycan precursor is attached by the OST (oligosaccharyltransferase) complex to the polypeptide chain that is being synthesized and translocated through the ER membrane. The protein-bound N-glycan precursor is subsequently trimmed, extended, and modified in the ER and Golgi by a complex series of reactions catalyzed by membrane-bound glycosidases and glycosyltransferases. N-glycans thus synthesized are classified into three types: high-mannose type, complex type, and hybrid type. Defects in N-glycan biosynthesis lead to a variety of human diseases known as congenital disorders of glycosylation.

[N-glycan precursor trimming (module M00073, complete in this genome)]
1) (Glc)3 (GlcNAc)2 (Man)9 (Asn)1 => (Glc)2 (GlcNAc)2 (Man)9 (Asn)1. H2O + G00009 <=> beta-D-Glucose + G00171 (R05979, EC 3.2.1.106). Catalysed by mannosyl-oligosaccharide glucosidase: Kpol_1026p1.
2) (Glc)2 (GlcNAc)2 (Man)9 (Asn)1 => (Glc)1 (GlcNAc)2 (Man)9 (Asn)1. H2O + G00171 <=> D-Glucose + G00010 (R05980, EC 3.2.1.207). Catalysed by mannosyl-oligosaccharide alpha-1,3-glucosidase: Kpol_534p42.
3) (Glc)1 (GlcNAc)2 (Man)9 (Asn)1 => (GlcNAc)2 (Man)9 (Asn)1. H2O + G00010 <=> D-Glucose + G00011 (R05981, EC 3.2.1.207). Catalysed by mannosyl-oligosaccharide alpha-1,3-glucosidase: Kpol_534p42.
4) (GlcNAc)2 (Man)9 (Asn)1 => (GlcNAc)2 (Man)8 (Asn)1. H2O + G00011 <=> D-Mannose + G10694 (R06722, EC 3.2.1.209). Catalysed by endoplasmic reticulum Man9GlcNAc2 1,2-alpha-mannosidase: Kpol_1028p79.
5) (GlcNAc)2 (Man)8 (Asn)1 => (GlcNAc)2 (Man)5 (Asn)1. G10694 + 3 H2O <=> G00012 + 3 D-Mannose (R12479, EC 3.2.1.113). Catalysed by mannosyl-oligosaccharide alpha-1,2-mannosidase: Kpol_1035p35.

[N-glycan precursor biosynthesis (module M00055, partly present)]
1) Dolichyl phosphate => N-Acetyl-D-glucosaminyldiphosphodolichol. UDP-N-acetyl-alpha-D-glucosamine + Dolichyl phosphate <=> UMP + N-Acetyl-D-glucosaminyldiphosphodolichol (R05969, EC 2.7.8.15). Catalysed by UDP-N-acetylglucosamine--dolichyl-phosphate N-acetylglucosaminephosphotransferase: Kpol_534p26.
2) N-Acetyl-D-glucosaminyldiphosphodolichol => N,N'-Chitobiosyldiphosphodolichol. UDP-N-acetyl-D-glucosamine + N-Acetyl-D-glucosaminyldiphosphodolichol <=> UDP + N,N'-Chitobiosyldiphosphodolichol (R05970, EC 2.4.1.141). Catalysed by beta-1,4-N-acetylglucosaminyltransferase: Kpol_1026p24; beta-1,4-N-acetylglucosaminyltransferase: Kpol_1052p11.
3) N,N'-Chitobiosyldiphosphodolichol => (GlcNAc)2 (Man)1 (PP-Dol)1. GDP-D-mannose + N,N'-Chitobiosyldiphosphodolichol <=> GDP + G00003 (R05972, EC 2.4.1.142). Catalysed by beta-1,4-mannosyltransferase: Kpol_1065p18.
4) (GlcNAc)2 (Man)1 (PP-Dol)1 => (GlcNAc)2 (Man)2 (PP-Dol)1. GDP-D-mannose + G00003 <=> GDP + G00004 (R05973, EC 2.4.1.132). Catalysed by alpha-1,3/alpha-1,6-mannosyltransferase: Kpol_1002p49.
5) (GlcNAc)2 (Man)2 (PP-Dol)1 => (GlcNAc)2 (Man)3 (PP-Dol)1. GDP-D-mannose + G00004 <=> GDP + G00005 (R06238, EC 2.4.1.257). Catalysed by alpha-1,3/alpha-1,6-mannosyltransferase: Kpol_1002p49.
6) (GlcNAc)2 (Man)3 (PP-Dol)1 => (GlcNAc)2 (Man)4 (PP-Dol)1. G00005 + GDP-D-mannose <=> G10526 + GDP (R06127, EC 2.4.1.131). Catalysed by alpha-1,2-mannosyltransferase: Kpol_1039p43.
7) (GlcNAc)2 (Man)4 (PP-Dol)1 => (GlcNAc)2 (Man)5 (PP-Dol)1. G10526 + GDP-D-mannose <=> G00006 + GDP (R06128, EC 2.4.1.131). Catalysed by alpha-1,2-mannosyltransferase: Kpol_1039p43.
8) (GlcNAc)2 (Man)5 (PP-Dol)1 => (GlcNAc)2 (Man)6 (PP-Dol)1. Dolichyl phosphate D-mannose + G00006 <=> Dolichyl phosphate + G10595 (R06258, EC 2.4.1.258). Catalysed by alpha-1,3-mannosyltransferase: Kpol_1045p31.
9) (GlcNAc)2 (Man)6 (PP-Dol)1 => (GlcNAc)2 (Man)7 (PP-Dol)1. Dolichyl phosphate D-mannose + G10595 <=> Dolichyl phosphate + G10596 (R06259, EC 2.4.1.259). Catalysed by alpha-1,2-mannosyltransferase: Kpol_1014p43.
10) (GlcNAc)2 (Man)7 (PP-Dol)1 => (GlcNAc)2 (Man)8 (PP-Dol)1. Dolichyl phosphate D-mannose + G10596 <=> Dolichyl phosphate + G10597 (R06260, EC 2.4.1.260). Catalysed by alpha-1,6-mannosyltransferase: Kpol_1028p42.
11) (GlcNAc)2 (Man)8 (PP-Dol)1 => (GlcNAc)2 (Man)9 (PP-Dol)1. Dolichyl phosphate D-mannose + G10597 <=> Dolichyl phosphate + G00007 (R06261, EC 2.4.1.261). Catalysed by alpha-1,2-mannosyltransferase: Kpol_1014p43.
12) From the substrate of step 1: Dolichyl phosphate => Dolichyl beta-D-glucosyl phosphate. Reaction R01005. No gene is listed for this step.
13) Dolichyl beta-D-glucosyl phosphate + (GlcNAc)2 (Man)9 (PP-Dol)1 => (Glc)1 (GlcNAc)2 (Man)9 (PP-Dol)1. Dolichyl D-glucosyl phosphate + G00007 <=> Dolichyl phosphate + G10598 (R06262, EC 2.4.1.267). Catalysed by alpha-1,3-glucosyltransferase: Kpol_1037p27.
14) (Glc)1 (GlcNAc)2 (Man)9 (PP-Dol)1 => (Glc)2 (GlcNAc)2 (Man)9 (PP-Dol)1. Dolichyl D-glucosyl phosphate + G10598 <=> Dolichyl phosphate + G10599 (R06263, EC 2.4.1.265). Catalysed by alpha-1,3-glucosyltransferase: Kpol_1018p73.
15) (Glc)2 (GlcNAc)2 (Man)9 (PP-Dol)1 => (Glc)3 (GlcNAc)2 (Man)9 (PP-Dol)1. Dolichyl D-glucosyl phosphate + G10599 <=> Dolichyl phosphate + G00008 (R06264, EC 2.4.1.256). Catalysed by alpha-1,2-glucosyltransferase: Kpol_1050p59.

[Further reactions]
(Glc)3 (GlcNAc)2 (Man)9 (PP-Dol)1 + Protein asparagine => Dolichyl diphosphate + (Glc)3 (GlcNAc)2 (Man)9 (Asn)1. Protein asparagine + G00008 <=> Dolichyl diphosphate + G00009 (R05976, EC 2.4.99.18). Catalysed by dolichyl-diphosphooligosaccharide---protein glycosyltransferase subunit 4: Kpol_1054p35; dolichyl-diphosphooligosaccharide---protein glycosyltransferase: Kpol_1025p46; dolichyl-diphosphooligosaccharide---protein glycosyltransferase subunit 1 (ribophorin I): Kpol_2002p107; dolichyl-diphosphooligosaccharide---protein glycosyltransferase subunit 2 (ribophorin II): Kpol_1043p3; dolichyl-diphosphooligosaccharide---protein glycosyltransferase subunit DAD1/OST2: Kpol_505p2; dolichyl-diphosphooligosaccharide---protein glycosyltransferase subunit 3/6: Kpol_1002p115, Kpol_1004p40; dolichyl-diphosphooligosaccharide---protein glycosyltransferase subunit DDOST/WBP1: Kpol_499p21; dolichyl-diphosphooligosaccharide---protein glycosyltransferase subunit 5: Kpol_460p3.
Dolichol => Dolichyl phosphate. CTP + Dolichol <=> CDP + Dolichyl phosphate (R01018, EC 2.7.1.108). Catalysed by dolichol kinase: Kpol_1056p11.
GDP-mannose + Dolichyl phosphate => Dolichyl phosphate D-mannose. GDP-mannose + Dolichyl phosphate <=> GDP + Dolichyl phosphate D-mannose (R01009, EC 2.4.1.83). Catalysed by dolichol-phosphate mannosyltransferase: Kpol_1013p33.
Dolichyl diphosphate => Dolichyl phosphate. Dolichyl diphosphate + H2O <=> Dolichyl phosphate + Orthophosphate (R01004, EC 3.6.1.43). Catalysed by dolichyldiphosphatase: Kpol_499p8.
Polyprenol => Dolichol. Dolichol + NADP+ <=> Polyprenol + NADPH + H+ (R12299, EC 1.3.1.94). Catalysed by 3-oxo-5-alpha-steroid 4-dehydrogenase 3 / polyprenol reductase: Kpol_1009p22.
ditrans,polycis-Polyprenal => Dolichal. Dolichal + NADP+ <=> ditrans,polycis-Polyprenal + NADPH + H+ (R13444, EC 1.3.1.94). Catalysed by 3-oxo-5-alpha-steroid 4-dehydrogenase 3 / polyprenol reductase: Kpol_1009p22.

[Interactions and regulation (reference wiring, genes placed by orthology)]
Kpol_1028p79 [MAN1B] is linked to Kpol_1035p35 [MAN1A_C] (relation type not given).

[Modules complete in this genome]
N-glycosylation by oligosaccharyltransferase (M00072)
N-glycan precursor trimming (M00073)
N-glycan biosynthesis, high-mannose type (M00074)
